# Protein translocation > mitochondrion > outer mitochondrion membrane TOM translocation system > component Tom20

Organism: Zea mays
Source: MapMan bin assignment (PLAZA 5.0)

Genes assigned to this bin (3):
- LOC100281827 (Mitochondrial import receptor subunit TOM20-4)
- LOC100282876 (mitochondrial import receptor subunit TOM20)
- Zm00001eb161800

Identifier: 23.2.1.5
Parent bin: Protein translocation > mitochondrion > outer mitochondrion membrane TOM translocation system
